A KEGG organism pathway
Organism: Acididesulfobacillus acetoxydans (Prokaryotes > Bacteria > Clostridia > Acididesulfobacillus)
The steps and any description are KEGG's general ones. This genome's genes are matched to them by orthology.

Genes:
DEACI_1721: DNA-(apurinic or apyrimidinic site) lyase [K10773; EC 3.2.2.-, 4.2.99.18]
DEACI_3454: HhH-GPD superfamily base excision DNA repair protein [K03575; EC 3.2.2.31]
DEACI_2906: DNA-(apurinic or apyrimidinic site) lyase/DNA-formamidopyrimidine glycosylase [K10563; EC 3.2.2.23, 4.2.99.18]
DEACI_2403: HhH-GPD superfamily base excision DNA repair protein [K01247; EC 3.2.2.21]
DEACI_3187: Uracil DNA glycosylase superfamily [K21929; EC 3.2.2.27]
DEACI_1158: Uracil DNA glycosylase superfamily [K21929; EC 3.2.2.27]
DEACI_3246: AP endonuclease 2 [K01151; EC 3.1.21.2]
DEACI_2372: Alanine-tRNA ligase [K07462; EC 3.1.-.-]
DEACI_3071: DNA ligase (NAD+) [K01972; EC 6.5.1.2]

The pathway described above: Base excision repair - Acididesulfobacillus acetoxydans
KEGG pathway aacx03410
Class: Genetic Information Processing > Replication and repair
